# Cep131
Organism: Mus musculus (translated from human by orthology)
Identifier: B1AXI9

Regulation collected from pathway and interaction resources:
Mapkapk2 (MAP kinase-activated protein kinase 2) inhibits Cep131 [PhosphoSite, REACH, RLIMS-P, SIGNOR, Sparser, iPTMnet; PMID 26616734, 30804208, 34400346, 29932434]
Plk4 (Serine/threonine-protein kinase PLK4) acts on Cep131 [PhosphoSite, REACH, Sparser, Wang; PMID 31358734, 30804208, 33777739, 34400346]
A0A0G2JGW6 acts on Cep131 [PhosphoSite; PMID 30266825]
Atm (Serine-protein kinase ATM) acts on Cep131 [SPIKE; PMID 17525332]
Mib1 (E3 ubiquitin-protein ligase MIB1) inhibits Cep131 [SIGNOR; PMID 24121310]
Binding partners, no direction known: Cep290 [HINT, IntAct, Wang; PMID 24816561, 26638075]; Ofd1 [HINT, Wang; PMID 26496610, 26638075]; Pcm1 [HINT, IntAct, Wang; PMID 24121310, 26297806, 26638075, 35271311]